Organism: Punica granatum
Source: MapMan bin assignment (PLAZA 5.0)

Lysine acetyltransferase (1):
PGR004G0262

MapMan bin: Photosynthesis > photophosphorylation > photosystem II > photosynthetic acclimation > regulatory acetylation
Identifier: 1.1.1.5.2
Parent bin: Photosynthesis > photophosphorylation > photosystem II > photosynthetic acclimation
Child terms with annotated genes: Photosynthesis > photophosphorylation > photosystem II > photosynthetic acclimation > regulatory acetylation > lysine acetyltransferase (NSI) (1)
